Tetrahydrofolate interconversion in Actinoplanes xinjiangensis

Class: One-carbon metabolism. Proteins placed by automatic annotation (unreviewed entries).

Member: glycine hydroxymethyltransferase (EC 2.1.2.1). Genes: glyA (BC793_1152, A0A316F7P5), glyA (BC793_103390, A0A316FQI4)
  (6R)-5,10-methylene-5,6,7,8-tetrahydrofolate + glycine + H2O = (6S)-5,6,7,8-tetrahydrofolate + L-serine [RHEA:15481]
Member: methylenetetrahydrofolate reductase (NADH) (EC 1.5.1.54); methylenetetrahydrofolate reductase [NAD(P)H] (EC 1.5.1.20). Genes: BC793_104389 (A0A316FLX9)
  (6S)-5-methyl-5,6,7,8-tetrahydrofolate + NAD(+) = (6R)-5,10-methylene-5,6,7,8-tetrahydrofolate + NADH + H(+) [RHEA:19821]
Member: methylenetetrahydrofolate dehydrogenase (NADP(+)) (EC 1.5.1.5); methenyltetrahydrofolate cyclohydrolase (EC 3.5.4.9). Genes: folD (BC793_10333, A0A316FPS5)
  (6R)-5,10-methylene-5,6,7,8-tetrahydrofolate + NADP(+) = (6R)-5,10-methenyltetrahydrofolate + NADPH [RHEA:22812]
  (6R)-5,10-methenyltetrahydrofolate + H2O = (6R)-10-formyltetrahydrofolate + H(+) [RHEA:23700]
